Organism: Catenibacillus scindens. Proteins placed by automatic annotation (unreviewed entries).

Sub-pathway: cob(II)yrinate a,c-diamide from sirohydrochlorin (anaerobic route)
Step 6 of 10: cobalt-precorrin-5B (C(1))-methyltransferase (EC 2.1.1.195). Genes: cbiD (HNP82_003096, A0A7W8M6C2)
  Co-precorrin-5B + S-adenosyl-L-methionine = Co-precorrin-6A + S-adenosyl-L-homocysteine [RHEA:26285]

Sub-pathway: adenosylcobalamin from cob(II)yrinate a,c-diamide
Step 5 of 7: adenosylcobinamide-phosphate guanylyltransferase (EC 2.7.7.62); adenosylcobinamide kinase (EC 2.7.1.156). Genes: HNP82_003017 (A0A7W8HCA8)
  adenosylcob(III)inamide phosphate + GTP + H(+) = adenosylcob(III)inamide-GDP + diphosphate [RHEA:22712]
  adenosylcob(III)inamide + ATP = adenosylcob(III)inamide phosphate + ADP + H(+) [RHEA:15769]
  adenosylcob(III)inamide + GTP = adenosylcob(III)inamide phosphate + GDP + H(+) [RHEA:15765]
Step 7 of 7: adenosylcobinamide-GDP ribazoletransferase (EC 2.7.8.26). Genes: cobS (HNP82_003016, A0A7W8HDT7)
  alpha-ribazole 5'-phosphate + adenosylcob(III)inamide-GDP = adenosylcob(III)alamin 5'-phosphate + GMP + H(+) [RHEA:23560]
  alpha-ribazole + adenosylcob(III)inamide-GDP = adenosylcob(III)alamin + GMP + H(+) [RHEA:16049]

Not placed at a step:
Other members. Genes: HNP82_003085 (A0A7W8HCI9), HNP82_003090 (A0A7W8HCR4), cobD (HNP82_003083, A0A7W8HDZ7), HNP82_003094 (A0A7W8M646), cobQ (HNP82_003080, A0A7W8M6F4), HNP82_003095 (A0A7W8M6F9), HNP82_003078 (A0A7W8M6T5), HNP82_003093 (A0A7W8M6U1)

Pathway: adenosylcobalamin biosynthesis (cofactor biosynthesis) in Catenibacillus scindens.
